Organism: Nematocida displodere. Proteins placed by automatic annotation (unreviewed entries).

Member: tRNA (guanine(46)-N(7))-methyltransferase (EC 2.1.1.33). Genes: TRM8 (NEDG_00805, A0A177EEW0)
  guanosine(46) in tRNA + S-adenosyl-L-methionine = N(7)-methylguanosine(46) in tRNA + S-adenosyl-L-homocysteine [RHEA:42708]

Pathway: N(7)-methylguanine-tRNA biosynthesis (trna modification) in Nematocida displodere.
